IMP biosynthesis via de novo pathway in Aneurinibacillus migulanus

Class: Purine metabolism. Proteins placed by automatic annotation (unreviewed entries).

Sub-pathway: IMP from 5-formamido-1-(5-phospho-D-ribosyl)imidazole-4-carboxamide
Step 1 of 1: IMP cyclohydrolase (EC 3.5.4.10); phosphoribosylaminoimidazolecarboxamide formyltransferase (EC 2.1.2.3). Genes: purH (AF333_29370, A0A0D1Y1N3)
  IMP + H2O = 5-formamido-1-(5-phospho-D-ribosyl)imidazole-4-carboxamide [RHEA:18445]
  (6R)-10-formyltetrahydrofolate + 5-amino-1-(5-phospho-beta-D-ribosyl)imidazole-4-carboxamide = 5-formamido-1-(5-phospho-D-ribosyl)imidazole-4-carboxamide + (6S)-5,6,7,8-tetrahydrofolate [RHEA:22192]

Sub-pathway: N(1)-(5-phospho-D-ribosyl)glycinamide from 5-phospho-alpha-D-ribose 1-diphosphate
Step 1 of 2: amidophosphoribosyltransferase (EC 2.4.2.14). Genes: purF (AF333_29355, A0A0D1WL83)
  5-phospho-beta-D-ribosylamine + L-glutamate + diphosphate = 5-phospho-alpha-D-ribose 1-diphosphate + L-glutamine + H2O [RHEA:14905]
Step 2 of 2: phosphoribosylamine--glycine ligase (EC 6.3.4.13). Genes: purD (AF333_29375, A0A0D1VIS3)
  5-phospho-beta-D-ribosylamine + glycine + ATP = N(1)-(5-phospho-beta-D-ribosyl)glycinamide + ADP + phosphate + H(+) [RHEA:17453]

Sub-pathway: N(2)-formyl-N(1)-(5-phospho-D-ribosyl)glycinamide from N(1)-(5-phospho-D-ribosyl)glycinamide (10-formyl THF route)
Step 1 of 1: phosphoribosylglycinamide formyltransferase 1 (EC 2.1.2.2). Genes: purN (AF333_29365, A0A0M0G3P8)
  N(1)-(5-phospho-beta-D-ribosyl)glycinamide + (6R)-10-formyltetrahydrofolate = N(2)-formyl-N(1)-(5-phospho-beta-D-ribosyl)glycinamide + (6S)-5,6,7,8-tetrahydrofolate + H(+) [RHEA:15053]

Sub-pathway: 5-amino-1-(5-phospho-D-ribosyl)imidazole from N(2)-formyl-N(1)-(5-phospho-D-ribosyl)glycinamide
Step 1 of 2: phosphoribosylformylglycinamidine synthase (EC 6.3.5.3). Genes: purS (AF333_29340, A0A0D1VIS8), purL (AF333_29350, A0A0M0G2Q2)
  N(2)-formyl-N(1)-(5-phospho-beta-D-ribosyl)glycinamide + L-glutamine + ATP + H2O = 2-formamido-N(1)-(5-O-phospho-beta-D-ribosyl)acetamidine + L-glutamate + ADP + phosphate + H(+) [RHEA:17129]
Step 1 of 2: phosphoribosylformylglycinamidine synthase (EC 6.3.5.3); glutaminase (EC 3.5.1.2). Genes: purQ (AF333_29345, A0A0D1Y4S4)
  N(2)-formyl-N(1)-(5-phospho-beta-D-ribosyl)glycinamide + L-glutamine + ATP + H2O = 2-formamido-N(1)-(5-O-phospho-beta-D-ribosyl)acetamidine + L-glutamate + ADP + phosphate + H(+) [RHEA:17129]
  L-glutamine + H2O = L-glutamate + NH4(+) [RHEA:15889]
Step 2 of 2: phosphoribosylformylglycinamidine cyclo-ligase (EC 6.3.3.1). Genes: purM (AF333_29360, A0A0D1XFJ6)
  2-formamido-N(1)-(5-O-phospho-beta-D-ribosyl)acetamidine + ATP = 5-amino-1-(5-phospho-beta-D-ribosyl)imidazole + ADP + phosphate + H(+) [RHEA:23032]

Sub-pathway: 5-amino-1-(5-phospho-D-ribosyl)imidazole-4-carboxylate from 5-amino-1-(5-phospho-D-ribosyl)imidazole (N5-CAIR route)
Step 1 of 2: 5-(carboxyamino)imidazole ribonucleotide synthase (EC 6.3.4.18). Genes: purK (AF333_29325, A0A0D1W4B0)
  5-amino-1-(5-phospho-beta-D-ribosyl)imidazole + hydrogencarbonate + ATP = 5-carboxyamino-1-(5-phospho-D-ribosyl)imidazole + ADP + phosphate + 2 H(+) [RHEA:19317]
Step 2 of 2: 5-(carboxyamino)imidazole ribonucleotide mutase (EC 5.4.99.18). Genes: purE (AF333_29320, A0A0D1V1F1)
  5-carboxyamino-1-(5-phospho-D-ribosyl)imidazole + H(+) = 5-amino-1-(5-phospho-D-ribosyl)imidazole-4-carboxylate [RHEA:13193]

Sub-pathway: 5-amino-1-(5-phospho-D-ribosyl)imidazole-4-carboxamide from 5-amino-1-(5-phospho-D-ribosyl)imidazole-4-carboxylate
Step 1 of 2: phosphoribosylaminoimidazolesuccinocarboxamide synthase (EC 6.3.2.6). Genes: purC (AF333_29335, A0A0D1Y1N1)
  5-amino-1-(5-phospho-D-ribosyl)imidazole-4-carboxylate + L-aspartate + ATP = (2S)-2-[5-amino-1-(5-phospho-beta-D-ribosyl)imidazole-4-carboxamido]succinate + ADP + phosphate + 2 H(+) [RHEA:22628]
Step 2 of 2: adenylosuccinate lyase (EC 4.3.2.2). Genes: AF333_29330 (A0A0D1XFJ3)
  (2S)-2-[5-amino-1-(5-phospho-beta-D-ribosyl)imidazole-4-carboxamido]succinate = 5-amino-1-(5-phospho-beta-D-ribosyl)imidazole-4-carboxamide + fumarate [RHEA:23920]
  N(6)-(1,2-dicarboxyethyl)-AMP = fumarate + AMP [RHEA:16853]

Sub-pathway: formate from 10-formyl-5,6,7,8-tetrahydrofolate
Step 1 of 1: formyltetrahydrofolate deformylase (EC 3.5.1.10). Genes: purU (AF333_14300, A0A0D1XX36), purU (AF333_25185, A0A0M0H823)
  (6R)-10-formyltetrahydrofolate + H2O = (6S)-5,6,7,8-tetrahydrofolate + formate + H(+) [RHEA:19833]
